AGORA2 Photobacterium damselae subsp damselae CIP 102761: Transport, periplasmatic (part 2 of 2)
Organism: Photobacterium damselae subsp damselae CIP 102761
315 reactions.
Reactions are grouped by the subsystem they have in other AGORA2 strains.

- Glycyl-L-methionine [extracellular] <=> Glycyl-L-methionine [periplasm]. Glycyl-L-methionine diffusion extracellular to periplasm, no gene assigned.
- ATP [cytoplasm] + Glycyl-L-methionine [periplasm] + H2O [cytoplasm] => ADP [cytoplasm] + Glycyl-L-methionine [cytoplasm] + H+ [cytoplasm] + phosphate [cytoplasm]. Glycyl-L-methionine transport via ABC system, periplasmatic, no gene assigned.
- Glycylphenylalanine [extracellular] <=> Glycylphenylalanine [periplasm]. Glycylphenylalanine diffusion extracellular to periplasm, no gene assigned.
- ATP [cytoplasm] + Glycylphenylalanine [periplasm] + H2O [cytoplasm] => ADP [cytoplasm] + Glycylphenylalanine [cytoplasm] + H+ [cytoplasm] + phosphate [cytoplasm]. Glycyl-L-phenylalanine transport via ABC system, periplasmatic, no gene assigned.
- Glycylproline [extracellular] <=> Glycylproline [periplasm]. Glycylproline diffusion extracellular to periplasm, no gene assigned.
- ATP [cytoplasm] + Glycylproline [periplasm] + H2O [cytoplasm] => ADP [cytoplasm] + Glycylproline [cytoplasm] + H+ [cytoplasm] + phosphate [cytoplasm]. Glycyl-L-proline transport via ABC system, periplasmatic, no gene assigned.
- Glycyl-L-tyrosine [extracellular] <=> Glycyl-L-tyrosine [periplasm]. Glycyl-L-tyrosine diffusion extracellular to periplasm, no gene assigned.
- ATP [cytoplasm] + Glycyl-L-tyrosine [periplasm] + H2O [cytoplasm] => ADP [cytoplasm] + Glycyl-L-tyrosine [cytoplasm] + H+ [cytoplasm] + phosphate [cytoplasm]. Glycyl-L-tyrosine transport via ABC system, periplasmatic, no gene assigned.
- Glycine [extracellular] <=> Glycine [periplasm]. Glycine diffusion extracellular to periplasm, no gene assigned.
- Glycine [periplasm] + H+ [periplasm] <=> Glycine [cytoplasm] + H+ [cytoplasm]. Glycine Reversible Transport via Proton Symport, periplasmatic, no gene assigned.
- Glycine [periplasm] + Sodium [periplasm] <=> Glycine [cytoplasm] + Sodium [cytoplasm]. glycine reversible transport via sodium symport, periplasmatic, no gene assigned.
- H2O [extracellular] <=> H2O [periplasm]. Water diffusion extracellular to periplasm, no gene assigned.
- H2O [periplasm] <=> H2O [cytoplasm]. H2O Transport via Diffusion, periplasmatic, no gene assigned.
- Hexadecanoate (n-C16:0) [extracellular] <=> Hexadecanoate (n-C16:0) [periplasm]. Hexadecanoate (n-C16:0) diffusion extracellular to periplasm, no gene assigned.
- H+ [periplasm] + Hexadecanoate (n-C16:0) [periplasm] => H+ [cytoplasm] + Hexadecanoate (n-C16:0) [cytoplasm]. Hexadecanoate transport via proton symport, periplasmatic, no gene assigned.
- ATP [cytoplasm] + H2O [cytoplasm] + Hg2+ [cytoplasm] => ADP [cytoplasm] + H+ [cytoplasm] + Hg2+ [periplasm] + phosphate [cytoplasm]. Mercury (Hg+2) ABC transporter, periplasmatic, no gene assigned.
- Hg2+ [extracellular] <=> Hg2+ [periplasm]. Hg2+ diffusion extracellular to periplasm, no gene assigned.
- Hypoxanthine [extracellular] <=> Hypoxanthine [periplasm]. Hypoxanthine diffusion extracellular to periplasm, no gene assigned.
- Hypoxanthine [periplasm] => Hypoxanthine [cytoplasm]. Hypoxanthine transport irreversible, periplasmatic, no gene assigned.
- H+ [extracellular] <=> H+ [periplasm]. proton diffusion extracellular to periplasm, no gene assigned.
- L-isoleucine [extracellular] <=> L-isoleucine [periplasm]. L-isoleucine diffusion extracellular to periplasm, no gene assigned.
- H+ [periplasm] + L-isoleucine [periplasm] <=> H+ [cytoplasm] + L-isoleucine [cytoplasm]. L-isoleucine reversible transport via proton symport, periplasmatic, no gene assigned.
- Inosine [extracellular] <=> Inosine [periplasm]. Inosine diffusion extracellular to periplasm, no gene assigned.
- H+ [periplasm] + Inosine [periplasm] <=> H+ [cytoplasm] + Inosine [cytoplasm]. Inosine Transport in via Proton Symport, Reversible, periplasmatic, no gene assigned.
- potassium [extracellular] <=> potassium [periplasm]. potassium diffusion extracellular to periplasm, no gene assigned.
- potassium [periplasm] <=> potassium [cytoplasm]. potassium transport via uniport reversible (facilitated diffusion), periplasmatic, no gene assigned.
- H+ [periplasm] + potassium [cytoplasm] => H+ [cytoplasm] + potassium [periplasm]. potassium proton antiporter irreversible, periplasmatic, no gene assigned.
- D-lactate [extracellular] <=> D-lactate [periplasm]. D-lactate diffusion extracellular to periplasm, no gene assigned.
- H+ [periplasm] + D-lactate [periplasm] <=> H+ [cytoplasm] + D-lactate [cytoplasm]. D-Lactate Transport via Proton Symport, periplasmatic, no gene assigned.
- L-lactate [extracellular] <=> L-lactate [periplasm]. L-lactate diffusion extracellular to periplasm, no gene assigned.
- H+ [periplasm] + L-lactate [periplasm] <=> H+ [cytoplasm] + L-lactate [cytoplasm]. L-Lactate Reversible Transport via Proton Symport, periplasmatic, no gene assigned.
- L-leucine [extracellular] <=> L-leucine [periplasm]. L-leucine diffusion extracellular to periplasm, no gene assigned.
- H+ [periplasm] + L-leucine [periplasm] <=> H+ [cytoplasm] + L-leucine [cytoplasm]. L-leucine reversible transport via proton symport, periplasmatic, no gene assigned.
- Maltohexaose [extracellular] <=> Maltohexaose [periplasm]. Maltohexaose diffusion extracellular to periplasm, no gene assigned.
- ATP [cytoplasm] + H2O [cytoplasm] + Maltohexaose [periplasm] => ADP [cytoplasm] + H+ [cytoplasm] + Maltohexaose [cytoplasm] + phosphate [cytoplasm]. maltohexaose transport via ABC system, periplasmatic, no gene assigned.
- maltotriose [extracellular] <=> maltotriose [periplasm]. maltotriose diffusion extracellular to periplasm, no gene assigned.
- ATP [cytoplasm] + H2O [cytoplasm] + maltotriose [periplasm] => ADP [cytoplasm] + H+ [cytoplasm] + maltotriose [cytoplasm] + phosphate [cytoplasm]. Maltotriose transport via ABC system, periplasmatic (EC 3.6.3), no gene assigned.
- Maltose [extracellular] <=> Maltose [periplasm]. Maltose diffusion extracellular to periplasm, no gene assigned.
- ATP [cytoplasm] + H2O [cytoplasm] + Maltose [periplasm] => ADP [cytoplasm] + H+ [cytoplasm] + Maltose [cytoplasm] + phosphate [cytoplasm]. maltose transport via ABC system, periplasmatic (EC 3.6.3.19), no gene assigned.
- Maltose [periplasm] + Phosphoenolpyruvate [cytoplasm] => Maltose 6-phosphate [cytoplasm] + Pyruvate [cytoplasm]. maltose transport via PEP:Pyr PTS, periplasmatic, no gene assigned.
- L-malate [extracellular] <=> L-malate [periplasm]. (S)-malate(2-) diffusion extracellular to periplasm, no gene assigned.
- L-malate [periplasm] + Sodium [periplasm] <=> L-malate [cytoplasm] + Sodium [cytoplasm]. na1[c]/malate symporter, periplasmatic, no gene assigned.
- H+ [periplasm] + L-malate [periplasm] <=> H+ [cytoplasm] + L-malate [cytoplasm]. L-malate reversible transport via proton symport, periplasmatic, no gene assigned.
- D-Mannose 6-phosphate [extracellular] <=> D-Mannose 6-phosphate [periplasm]. D-Mannose 6-phosphate diffusion extracellular to periplasm, no gene assigned.
- D-Mannose 6-phosphate [periplasm] + 2 phosphate [cytoplasm] => D-Mannose 6-phosphate [cytoplasm] + 2 phosphate [periplasm]. Mannose-6-phosphate transport via phosphate antiport, periplasmatic, no gene assigned.
- mannotriose (beta-1,4) [extracellular] <=> mannotriose (beta-1,4) [periplasm]. mannotriose (beta-1,4) diffusion extracellular to periplasm, no gene assigned.
- ATP [cytoplasm] + H2O [cytoplasm] + mannotriose (beta-1,4) [periplasm] => ADP [cytoplasm] + H+ [cytoplasm] + mannotriose (beta-1,4) [cytoplasm] + phosphate [cytoplasm]. mannotriose transport via ABC transporter, periplasmatic, no gene assigned.
- D-Mannose [extracellular] <=> D-Mannose [periplasm]. D-Mannose diffusion extracellular to periplasm, no gene assigned.
- ATP [cytoplasm] + H2O [cytoplasm] + D-Mannose [periplasm] => ADP [cytoplasm] + H+ [cytoplasm] + D-Mannose [cytoplasm] + phosphate [cytoplasm]. mannose transport via ABC transporter, periplasmatic, no gene assigned.
- D-Mannose [periplasm] + Phosphoenolpyruvate [cytoplasm] => D-Mannose 6-phosphate [cytoplasm] + Pyruvate [cytoplasm]. D-mannose transport via PEP:Pyr PTS, periplasmatic, no gene assigned.
- L-methionyl-L-alanine [extracellular] <=> L-methionyl-L-alanine [periplasm]. L-methionyl-L-alanine diffusion extracellular to periplasm, no gene assigned.
- ATP [cytoplasm] + H2O [cytoplasm] + L-methionyl-L-alanine [periplasm] => ADP [cytoplasm] + H+ [cytoplasm] + L-methionyl-L-alanine [cytoplasm] + phosphate [cytoplasm]. L-methionyl-L-alanine transport via ABC system, periplasmatic, no gene assigned.
- L-methionine-R-sulfoxide [extracellular] <=> L-methionine-R-sulfoxide [periplasm]. L-methionine-R-sulfoxide diffusion extracellular to periplasm, no gene assigned.
- ATP [cytoplasm] + H2O [cytoplasm] + L-methionine-R-sulfoxide [periplasm] => ADP [cytoplasm] + H+ [cytoplasm] + L-methionine-R-sulfoxide [cytoplasm] + phosphate [cytoplasm]. L-methionine R-oxide transport via ABC system, periplasmatic, no gene assigned.
- L-Methionine Sulfoxide [extracellular] <=> L-Methionine Sulfoxide [periplasm]. L-Methionine Sulfoxide diffusion extracellular to periplasm, no gene assigned.
- ATP [cytoplasm] + H2O [cytoplasm] + L-Methionine Sulfoxide [periplasm] => ADP [cytoplasm] + H+ [cytoplasm] + L-Methionine Sulfoxide [cytoplasm] + phosphate [cytoplasm]. L-methionine S-oxide transport via ABC system, periplasmatic, no gene assigned.
- D-Methionine [extracellular] <=> D-Methionine [periplasm]. D-Methionine diffusion extracellular to periplasm, no gene assigned.
- ATP [cytoplasm] + H2O [cytoplasm] + D-Methionine [periplasm] => ADP [cytoplasm] + H+ [cytoplasm] + D-Methionine [cytoplasm] + phosphate [cytoplasm]. D-methionine transport via ABC system, periplasmatic, no gene assigned.
- L-methionine [extracellular] <=> L-methionine [periplasm]. L-methionine diffusion extracellular to periplasm, no gene assigned.
- ATP [cytoplasm] + H2O [cytoplasm] + L-methionine [periplasm] => ADP [cytoplasm] + H+ [cytoplasm] + L-methionine [cytoplasm] + phosphate [cytoplasm]. L-methionine transport via ABC system, periplasmatic, no gene assigned.
- magnesium [extracellular] <=> magnesium [periplasm]. magnesium diffusion extracellular to periplasm, no gene assigned.
- ATP [cytoplasm] + H2O [cytoplasm] + magnesium [periplasm] => ADP [cytoplasm] + H+ [cytoplasm] + magnesium [cytoplasm] + phosphate [cytoplasm]. magnesium transport via ABC system, periplasmatic, no gene assigned.
- Mn2+ [extracellular] <=> Mn2+ [periplasm]. Mn2+ diffusion extracellular to periplasm, no gene assigned.
- H+ [periplasm] + Mn2+ [periplasm] => H+ [cytoplasm] + Mn2+ [cytoplasm]. manganese transport in via proton symport, periplasmatic, no gene assigned.
- D-Mannitol [extracellular] <=> D-Mannitol [periplasm]. D-Mannitol diffusion extracellular to periplasm, no gene assigned.
- D-Mannitol [periplasm] + Phosphoenolpyruvate [cytoplasm] => D-Mannitol 1-phosphate [cytoplasm] + Pyruvate [cytoplasm]. mannitol transport via PEP:Pyr PTS, periplasmatic, no gene assigned.
- Nitrous oxide [extracellular] <=> Nitrous oxide [periplasm]. Nitrous oxide diffusion extracellular to periplasm, no gene assigned.
- Sodium [extracellular] <=> Sodium [periplasm]. Sodium diffusion extracellular to periplasm, no gene assigned.
- H+ [periplasm] + Sodium [cytoplasm] => H+ [cytoplasm] + Sodium [periplasm]. sodium transport out via proton antiport, periplasmatic, no gene assigned.
- Nitrosochloramphenicol [extracellular] <=> Nitrosochloramphenicol [periplasm]. Nitrosochloramphenicol diffusion extracellular to periplasm, no gene assigned.
- Nitrosochloramphenicol [periplasm] <=> Nitrosochloramphenicol [cytoplasm]. Nitrosochloramphenicol transport, reversible, hypothetical reaction, periplasmatic, no gene assigned.
- Ammonium [periplasm] <=> Ammonium [cytoplasm]. Transport of Ammonium ion, periplasmatic, no gene assigned.
- Ammonium [extracellular] <=> Ammonium [periplasm]. Ammonium diffusion extracellular to periplasm, no gene assigned.
- nickel [extracellular] <=> nickel [periplasm]. nickel diffusion extracellular to periplasm, no gene assigned.
- ATP [cytoplasm] + H2O [cytoplasm] + nickel [periplasm] => ADP [cytoplasm] + H+ [cytoplasm] + nickel [cytoplasm] + phosphate [cytoplasm]. nickel transport via ABC system, periplasmatic, no gene assigned.
- Nitric oxide [extracellular] <=> Nitric oxide [periplasm]. Nitric oxide diffusion extracellular to periplasm, no gene assigned.
- Nitrazepam, Benzalin, Neozepam [extracellular] <=> Nitrazepam, Benzalin, Neozepam [periplasm]. Nitrazepam, Benzalin, Neozepam diffusion extracellular to periplasm, no gene assigned.
- Nitrazepam, Benzalin, Neozepam [periplasm] <=> Nitrazepam, Benzalin, Neozepam [cytoplasm]. Nitrazepam transport, reversible, hypothetical reaction, periplasmatic, no gene assigned.
- O2 [periplasm] => O2 [cytoplasm]. O2 transport in via diffusion, periplasmatic, no gene assigned.
- O2 [extracellular] <=> O2 [periplasm]. O2 diffusion extracellular to periplasm, no gene assigned.
- octadecanoate (n-C18:0) [extracellular] <=> octadecanoate (n-C18:0) [periplasm]. octadecanoate (n-C18:0) diffusion extracellular to periplasm, no gene assigned.
- H+ [periplasm] + octadecanoate (n-C18:0) [periplasm] => H+ [cytoplasm] + octadecanoate (n-C18:0) [cytoplasm]. Octadecanoate transport via proton symport, periplasmatic, no gene assigned.
- Lead [extracellular] <=> Lead [periplasm]. Lead diffusion extracellular to periplasm, no gene assigned.
- ATP [cytoplasm] + H2O [cytoplasm] + Lead [cytoplasm] => ADP [cytoplasm] + H+ [cytoplasm] + Lead [periplasm] + phosphate [cytoplasm]. Lead (Pb+2) ABC transporter, periplasmatic, no gene assigned.
- Protoheme [extracellular] <=> Protoheme [periplasm]. Protoheme diffusion extracellular to periplasm, no gene assigned.
- ATP [cytoplasm] + H2O [cytoplasm] + Protoheme [periplasm] => ADP [cytoplasm] + H+ [cytoplasm] + Protoheme [cytoplasm] + phosphate [cytoplasm]. Heme transport via ABC system, periplasmatic, no gene assigned.
- L-phenylalanine [extracellular] <=> L-phenylalanine [periplasm]. L-phenylalanine diffusion extracellular to periplasm, no gene assigned.
- H+ [periplasm] + L-phenylalanine [periplasm] <=> H+ [cytoplasm] + L-phenylalanine [cytoplasm]. L-phenylalanine reversible transport via proton symport, periplasmatic, no gene assigned.
- ATP [cytoplasm] + H2O [cytoplasm] + phosphate [periplasm] => ADP [cytoplasm] + H+ [cytoplasm] + 2 phosphate [cytoplasm]. phosphate transport via ABC system, periplasmatic, no gene assigned.
- H+ [periplasm] + phosphate [periplasm] => H+ [cytoplasm] + phosphate [cytoplasm]. PIt6b irreversible, periplasmatic, no gene assigned.
- 3 Sodium [periplasm] + phosphate [periplasm] => 3 Sodium [cytoplasm] + phosphate [cytoplasm]. PIt7ir, periplasmatic, no gene assigned.
- phosphate [extracellular] <=> phosphate [periplasm]. hydrogenphosphate diffusion extracellular to periplasm, no gene assigned.
- (R)-Pantothenate [extracellular] <=> (R)-Pantothenate [periplasm]. (R)-Pantothenate diffusion extracellular to periplasm, no gene assigned.
- Sodium [periplasm] + (R)-Pantothenate [periplasm] => Sodium [cytoplasm] + (R)-Pantothenate [cytoplasm]. Pantothenate sodium symporter, periplasmatic, no gene assigned.
- H+ [cytoplasm] + Diphosphate [cytoplasm] => H+ [periplasm] + Diphosphate [periplasm]. Diphosphate export via proton symport, periplasmatic, no gene assigned.
- Diphosphate [extracellular] <=> Diphosphate [periplasm]. Diphosphate diffusion extracellular to periplasm, no gene assigned.
- Phenylpropanoate [extracellular] <=> Phenylpropanoate [periplasm]. Phenylpropanoate diffusion extracellular to periplasm, no gene assigned.
- H+ [periplasm] + Phenylpropanoate [periplasm] <=> H+ [cytoplasm] + Phenylpropanoate [cytoplasm]. 3-phenylpropionate transport via proton symport, reversible, periplasmatic, no gene assigned.
- L-proline [extracellular] <=> L-proline [periplasm]. L-proline diffusion extracellular to periplasm, no gene assigned.
- ATP [cytoplasm] + H2O [cytoplasm] + L-proline [periplasm] => ADP [cytoplasm] + H+ [cytoplasm] + phosphate [cytoplasm] + L-proline [cytoplasm]. L-proline transport via ABC system, periplasmatic, no gene assigned.
- Sodium [periplasm] + L-proline [periplasm] <=> Sodium [cytoplasm] + L-proline [cytoplasm]. proline transporter, periplasmatic, no gene assigned.
- Putrescine [extracellular] <=> Putrescine [periplasm]. Putrescine diffusion extracellular to periplasm, no gene assigned.
- ATP [cytoplasm] + H2O [cytoplasm] + Putrescine [periplasm] => ADP [cytoplasm] + H+ [cytoplasm] + phosphate [cytoplasm] + Putrescine [cytoplasm]. Putrescine-ABC transport, periplasmatic (EC 3.6.3.31), no gene assigned.
- H+ [periplasm] + Putrescine [periplasm] => H+ [cytoplasm] + Putrescine [cytoplasm]. putrescine transport in via proton symport, periplasmatic, no gene assigned.
- R406 [extracellular] <=> R406 [periplasm]. R406 diffusion extracellular to periplasm, no gene assigned.
- R788 (Fostamatinib) [extracellular] <=> R788 (Fostamatinib) [periplasm]. R788 (Fostamatinib) diffusion extracellular to periplasm, no gene assigned.
- D-ribose [extracellular] <=> D-ribose [periplasm]. D-ribose diffusion extracellular to periplasm, no gene assigned.
- ATP [cytoplasm] + H2O [cytoplasm] + D-ribose [periplasm] => ADP [cytoplasm] + H+ [cytoplasm] + phosphate [cytoplasm] + D-ribose [cytoplasm]. D-ribose transport via ABC system, periplasmatic (EC 3.6.3.17), no gene assigned.
- ATP [cytoplasm] + H2O [cytoplasm] + D-ribose [cytoplasm] => ADP [cytoplasm] + H+ [cytoplasm] + phosphate [cytoplasm] + D-ribose [periplasm]. D-ribose transport out via ABC system, periplasmatic, no gene assigned.
- L-Rhamnose [extracellular] <=> L-Rhamnose [periplasm]. L-Rhamnose diffusion extracellular to periplasm, no gene assigned.
- H+ [periplasm] + L-Rhamnose [periplasm] <=> H+ [cytoplasm] + L-Rhamnose [cytoplasm]. L-rhamnose transport via proton symport, periplasmatic, no gene assigned.
- Salicin [extracellular] <=> Salicin [periplasm]. Salicin diffusion extracellular to periplasm, no gene assigned.
- Phosphoenolpyruvate [cytoplasm] + Salicin [periplasm] => Pyruvate [cytoplasm] + Salicin 6-phosphate [cytoplasm]. salicin transport via PEP:Pyr PTS, periplasmatic, no gene assigned.
- D-glucitol [extracellular] <=> D-glucitol [periplasm]. D-glucitol diffusion extracellular to periplasm, no gene assigned.
- Phosphoenolpyruvate [cytoplasm] + D-glucitol [periplasm] => Pyruvate [cytoplasm] + D-Sorbitol 6-phosphate [cytoplasm]. D sorbitol transport via PEPPyr PTS, periplasmatic, no gene assigned.
- L-serine [extracellular] <=> L-serine [periplasm]. L-serine diffusion extracellular to periplasm, no gene assigned.
- H+ [periplasm] + L-serine [periplasm] <=> H+ [cytoplasm] + L-serine [cytoplasm]. L-serine reversible transport via proton symport, periplasmatic, no gene assigned.
- Siroheme [extracellular] <=> Siroheme [periplasm]. Siroheme diffusion extracellular to periplasm, no gene assigned.
- ATP [cytoplasm] + H2O [cytoplasm] + Siroheme [periplasm] => ADP [cytoplasm] + H+ [cytoplasm] + phosphate [cytoplasm] + Siroheme [cytoplasm]. Siroheme transport via ABC system, periplasmatic, no gene assigned.
- sulfate [extracellular] <=> sulfate [periplasm]. sulfate diffusion extracellular to periplasm, no gene assigned.
- H+ [periplasm] + sulfate [periplasm] <=> H+ [cytoplasm] + sulfate [cytoplasm]. sulfate transport in via proton symport, periplasmatic, no gene assigned.
- ATP [cytoplasm] + H2O [cytoplasm] + sulfate [periplasm] => ADP [cytoplasm] + H+ [cytoplasm] + phosphate [cytoplasm] + sulfate [cytoplasm]. sulfate transport via ABC system, periplasmatic (EC 3.6.3.25), no gene assigned.
- Spermidine [extracellular] <=> Spermidine [periplasm]. Spermidine diffusion extracellular to periplasm, no gene assigned.
- ATP [cytoplasm] + H2O [cytoplasm] + Spermidine [periplasm] => ADP [cytoplasm] + H+ [cytoplasm] + phosphate [cytoplasm] + Spermidine [cytoplasm]. spermidine transport via ABC system, periplasmatic (EC 3.6.3.31), no gene assigned.
- Succinate [extracellular] <=> Succinate [periplasm]. Succinate diffusion extracellular to periplasm, no gene assigned.
- 3 H+ [periplasm] + Succinate [periplasm] => 3 H+ [cytoplasm] + Succinate [cytoplasm]. Succintate transport via proton symport (3 H), periplasmatic, no gene assigned.
- H+ [periplasm] + Succinate [periplasm] <=> H+ [cytoplasm] + Succinate [cytoplasm]. succinate transport via proton symport, periplasmatic, no gene assigned.
- Sucrose [extracellular] <=> Sucrose [periplasm]. Sucrose diffusion extracellular to periplasm, no gene assigned.
- Phosphoenolpyruvate [cytoplasm] + Sucrose [periplasm] => Pyruvate [cytoplasm] + Sucrose 6-phosphate [cytoplasm]. sucrose transport via PEP:Pyr PTS, periplasmatic, no gene assigned.
- Taurine [extracellular] <=> Taurine [periplasm]. Taurine diffusion extracellular to periplasm, no gene assigned.
- taurocholate [extracellular] <=> taurocholate [periplasm]. Taurocholate diffusion extracellular to periplasm, no gene assigned.
- taurochenodeoxycholate [extracellular] <=> taurochenodeoxycholate [periplasm]. taurochenodeoxycholate diffusion extracellular to periplasm, no gene assigned.
- Thiamin [extracellular] <=> Thiamin [periplasm]. Thiamin diffusion extracellular to periplasm, no gene assigned.
- ATP [cytoplasm] + H2O [cytoplasm] + Thiamin [periplasm] => ADP [cytoplasm] + H+ [cytoplasm] + phosphate [cytoplasm] + Thiamin [cytoplasm]. thiamine transport via ABC system, periplasmatic, no gene assigned.
- H+ [cytoplasm] + Thiamin [periplasm] <=> H+ [periplasm] + Thiamin [cytoplasm]. Thiamine Transport in via Proton Antiport, periplasmatic, no gene assigned.
- Thymidine [extracellular] <=> Thymidine [periplasm]. Thymidine diffusion extracellular to periplasm, no gene assigned.
- H+ [periplasm] + Thymidine [periplasm] <=> H+ [cytoplasm] + Thymidine [cytoplasm]. Thymidine Transport in via Proton Symport Reversible, periplasmatic, no gene assigned.
- Trimethylamine N-oxide [extracellular] <=> Trimethylamine N-oxide [periplasm]. Trimethylamine N-oxide diffusion extracellular to periplasm, no gene assigned.
- trimethylamine [extracellular] <=> trimethylamine [periplasm]. trimethylamine diffusion extracellular to periplasm, no gene assigned.
- Trehalose [extracellular] <=> Trehalose [periplasm]. Trehalose diffusion extracellular to periplasm, no gene assigned.
- Phosphoenolpyruvate [cytoplasm] + Trehalose [periplasm] => Pyruvate [cytoplasm] + alpha,alpha-Trehalose 6-phosphate [cytoplasm]. trehalose transport via PEP:Pyr PTS, periplasmatic (EC 2.7.1.69), no gene assigned.
- L-tryptophan [extracellular] <=> L-tryptophan [periplasm]. L-tryptophan diffusion extracellular to periplasm, no gene assigned.
- H+ [periplasm] + L-tryptophan [periplasm] <=> H+ [cytoplasm] + L-tryptophan [cytoplasm]. L-tryptophan reversible transport via proton symport, periplasmatic, no gene assigned.
- tetradecanoate (n-C14:0) [extracellular] <=> tetradecanoate (n-C14:0) [periplasm]. tetradecanoate (n-C14:0) diffusion extracellular to periplasm, no gene assigned.
- H+ [periplasm] + tetradecanoate (n-C14:0) [periplasm] => H+ [cytoplasm] + tetradecanoate (n-C14:0) [cytoplasm]. Tetradecanoate transport via proton symport, periplasmatic, no gene assigned.
- D-Turanose [extracellular] <=> D-Turanose [periplasm]. D-Turanose diffusion extracellular to periplasm, no gene assigned.
- ATP [cytoplasm] + H2O [cytoplasm] + D-Turanose [periplasm] => ADP [cytoplasm] + H+ [cytoplasm] + phosphate [cytoplasm] + D-Turanose [cytoplasm]. D-Turanose transport via ABC system, periplasmatic, no gene assigned.
- Tyr-194 of apo-glycogenin protein (primer for glycogen synthesis) [extracellular] <=> Tyr-194 of apo-glycogenin protein (primer for glycogen synthesis) [periplasm]. Tyr-194 of apo-glycogenin protein (primer for glycogen synthesis) diffusion extracellular to periplasm, no gene assigned.
- L-tyrosine [extracellular] <=> L-tyrosine [periplasm]. L-tyrosine diffusion extracellular to periplasm, no gene assigned.
- H+ [periplasm] + L-tyrosine [periplasm] <=> H+ [cytoplasm] + L-tyrosine [cytoplasm]. L-tyrosine reversible transport via proton symport, periplasmatic, no gene assigned.
- uracil [extracellular] <=> uracil [periplasm]. uracil diffusion extracellular to periplasm, no gene assigned.
- H+ [periplasm] + uracil [periplasm] => H+ [cytoplasm] + uracil [cytoplasm]. uracil transport in via proton symport, periplasmatic, no gene assigned.
- Uridine [extracellular] <=> Uridine [periplasm]. Uridine diffusion extracellular to periplasm, no gene assigned.
- H+ [periplasm] + Uridine [periplasm] <=> H+ [cytoplasm] + Uridine [cytoplasm]. Uridine Transport in via Proton Symport Reversible, periplasmatic, no gene assigned.
- L-valine [extracellular] <=> L-valine [periplasm]. L-valine diffusion extracellular to periplasm, no gene assigned.
- H+ [periplasm] + L-valine [periplasm] <=> H+ [cytoplasm] + L-valine [cytoplasm]. L-valine reversible transport via proton symport, periplasmatic, no gene assigned.
- Xanthine [extracellular] <=> Xanthine [periplasm]. Xanthine diffusion extracellular to periplasm, no gene assigned.
- H+ [periplasm] + Xanthine [periplasm] => H+ [cytoplasm] + Xanthine [cytoplasm]. xanthine transport in via proton symport, periplasmatic, no gene assigned.
- Zinc [extracellular] <=> Zinc [periplasm]. Zinc diffusion extracellular to periplasm, no gene assigned.
- ATP [cytoplasm] + H2O [cytoplasm] + Zinc [periplasm] => ADP [cytoplasm] + H+ [cytoplasm] + phosphate [cytoplasm] + Zinc [cytoplasm]. zinc transport via ABC system, periplasmatic (EC 3.6.3.5), no gene assigned.